Organism: Kingella potus. Proteins placed by automatic annotation (unreviewed entries).

Sub-pathway: (S)-malate from isocitrate
Step 2 of 2: malate synthase (EC 2.3.3.9). Genes: glcB (NCTC13336_00122, A0A377QX03)
  glyoxylate + acetyl-CoA + H2O = (S)-malate + CoA + H(+) [RHEA:18181]

Pathway: glyoxylate cycle (carbohydrate metabolism) in Kingella potus.
